NAD(+) biosynthesis in Alteripontixanthobacter maritimus

Class: Cofactor biosynthesis. Proteins placed by automatic annotation (unreviewed entries).

Sub-pathway: iminoaspartate from L-aspartate (oxidase route)
Step 1 of 1: L-aspartate oxidase (EC 1.4.3.16). Genes: nadB (HME9302_00166, A0A369Q7T7)
  L-aspartate + O2 = iminosuccinate + H2O2 [RHEA:25876]

Sub-pathway: quinolinate from L-kynurenine
Step 2 of 3: kynureninase (EC 3.7.1.3). Genes: kynU (HME9302_02196, A0A369QDI3)
  L-kynurenine + H2O = anthranilate + L-alanine + H(+) [RHEA:16813]
  3-hydroxy-L-kynurenine + H2O = 3-hydroxyanthranilate + L-alanine + H(+) [RHEA:25143]

Sub-pathway: quinolinate from iminoaspartate
Step 1 of 1: quinolinate synthase (EC 2.5.1.72). Genes: nadA (HME9302_00380, A0A369Q6Q5)
  iminosuccinate + dihydroxyacetone phosphate = quinolinate + phosphate + 2 H2O + H(+) [RHEA:25888]

Sub-pathway: nicotinate D-ribonucleotide from quinolinate
Step 1 of 1: nicotinate-nucleotide diphosphorylase (carboxylating) (EC 2.4.2.19). Genes: nadC (HME9302_02433, A0A369Q924)
  nicotinate beta-D-ribonucleotide + CO2 + diphosphate = quinolinate + 5-phospho-alpha-D-ribose 1-diphosphate + 2 H(+) [RHEA:12733]

Sub-pathway: deamido-NAD(+) from nicotinate D-ribonucleotide
Step 1 of 1: nicotinate-nucleotide adenylyltransferase (EC 2.7.7.18). Genes: nadD (HME9302_02331, A0A369Q9F2)
  nicotinate beta-D-ribonucleotide + ATP + H(+) = deamido-NAD(+) + diphosphate [RHEA:22860]

Sub-pathway: NAD(+) from deamido-NAD(+) (L-Gln route)
Step 1 of 1: NAD(+) synthase (glutamine-hydrolyzing) (EC 6.3.5.1). Genes: qns1 (HME9302_00646, A0A369Q8G3)
  deamido-NAD(+) + L-glutamine + ATP + H2O = L-glutamate + AMP + diphosphate + NAD(+) + H(+) [RHEA:24384]
